Creatine biosynthesis in Uria aalge

Class: Amine and polyamine biosynthesis. Proteins placed by automatic annotation (unreviewed entries).

Sub-pathway: creatine from L-arginine and glycine
Step 1 of 2: glycine amidinotransferase (EC 2.1.4.1). Genes: Gatm (URIAAL_R01594, A0A7L3U8K2)
  L-arginine + glycine = guanidinoacetate + L-ornithine [RHEA:13201]
